# Phenylalanine, tyrosine and tryptophan biosynthesis - Nocardioides marmotae
KEGG pathway nmar00400
Organism: Nocardioides marmotae (Prokaryotes > Bacteria > Actinomycetota > Nocardioides)
Genes are placed on KEGG's reference pathway by orthology. The organism may not use every step.
Only part of this genome's gene assignments is listed here.
Class: Metabolism > Amino acid metabolism

Tryptophan biosynthesis, chorismate => tryptophan (module M00023, partly present):
1. Chorismate => Anthranilate. Reaction R00985 or R00986.
2. Anthranilate <=> N-(5-Phospho-D-ribosyl)anthranilate. N-(5-Phospho-D-ribosyl)anthranilate + Diphosphate <=> Anthranilate + 5-Phospho-alpha-D-ribose 1-diphosphate (R01073, EC 2.4.2.18). Catalysed by anthranilate phosphoribosyltransferase: trpD (HPC71_07640).
3. N-(5-Phospho-D-ribosyl)anthranilate <=> 1-(2-Carboxyphenylamino)-1-deoxy-D-ribulose 5-phosphate (R03509, EC 5.3.1.24). Catalysed by phosphoribosyl isomerase A: priA (HPC71_08155).
4. 1-(2-Carboxyphenylamino)-1-deoxy-D-ribulose 5-phosphate <=> Indoleglycerol phosphate. 1-(2-Carboxyphenylamino)-1-deoxy-D-ribulose 5-phosphate <=> Indoleglycerol phosphate + CO2 + H2O (R03508, EC 4.1.1.48). Catalysed by indole-3-glycerol phosphate synthase: trpC (HPC71_08210).
5. Indoleglycerol phosphate <=> L-Tryptophan. L-Serine + Indoleglycerol phosphate <=> L-Tryptophan + D-Glyceraldehyde 3-phosphate + H2O (R02722, EC 4.2.1.20). Catalysed by tryptophan synthase alpha chain: HPC71_08220; tryptophan synthase beta chain: trpB (HPC71_08215).

Further reactions:
Phosphoenolpyruvate + D-Erythrose 4-phosphate => 2-Dehydro-3-deoxy-D-arabino-heptonate 7-phosphate. Phosphoenolpyruvate + D-Erythrose 4-phosphate + H2O <=> 2-Dehydro-3-deoxy-D-arabino-heptonate 7-phosphate + Orthophosphate (R01826, EC 2.5.1.54). Catalysed by 3-deoxy-7-phosphoheptulonate synthase: HPC71_07850; 3-deoxy-7-phosphoheptulonate synthase: aroF (HPC71_07865).
Shikimate 3-phosphate <=> 5-O-(1-Carboxyvinyl)-3-phosphoshikimate. Phosphoenolpyruvate + Shikimate 3-phosphate <=> Orthophosphate + 5-O-(1-Carboxyvinyl)-3-phosphoshikimate (R03460, EC 2.5.1.19). Catalysed by 3-phosphoshikimate 1-carboxyvinyltransferase: aroA (HPC71_15240).
5-O-(1-Carboxyvinyl)-3-phosphoshikimate => Chorismate. 5-O-(1-Carboxyvinyl)-3-phosphoshikimate <=> Chorismate + Orthophosphate (R01714, EC 4.2.3.5). Catalysed by chorismate synthase: aroC (HPC71_12205).
Chorismate <=> Prephenate (R01715, EC 5.4.99.5). Catalysed by chorismate mutase: aroH (HPC71_11640).
Phenylpyruvate <=> L-Phenylalanine. L-Phenylalanine + 2-Oxoglutarate <=> Phenylpyruvate + L-Glutamate (R00694, EC 2.6.1.9). Catalysed by histidinol-phosphate aminotransferase: hisC (HPC71_19895).
3-(4-Hydroxyphenyl)pyruvate <=> L-Tyrosine. L-Tyrosine + 2-Oxoglutarate <=> 3-(4-Hydroxyphenyl)pyruvate + L-Glutamate (R00734, EC 2.6.1.9). Catalysed by histidinol-phosphate aminotransferase: hisC.
Indoleglycerol phosphate <=> Indole. Indoleglycerol phosphate <=> Indole + D-Glyceraldehyde 3-phosphate (R02340, EC 4.2.1.20). Catalysed by tryptophan synthase alpha chain: HPC71_08220; tryptophan synthase beta chain: trpB.
Indole => L-Tryptophan. L-Serine + Indole <=> L-Tryptophan + H2O (R00674, EC 4.2.1.20). Catalysed by tryptophan synthase alpha chain: HPC71_08220; tryptophan synthase beta chain: trpB.
